Type I diabetes mellitus - Odocoileus virginianus (white-tailed deer)
KEGG pathway ovr04940
Organism: Odocoileus virginianus (white-tailed deer) (Eukaryotes > Animals > Mammals > Artiodactyla)
Derived from the reference map by orthology, which does not show that the pathway is active here.
Class: Human Diseases > Endocrine and metabolic disease

Interactions and regulation (reference wiring, genes placed by orthology):
  FASLG activates FAS.

Genes:
  CPE (110148017): carboxypeptidase E [K01294; EC 3.4.17.10]
  110152646: granzyme B [K01353; EC 3.4.21.79]
  GAD1 (110141563): glutamate decarboxylase [K01580; EC 4.1.1.15]
  110142106: glutamate decarboxylase [K01580; EC 4.1.1.15]
  GAD2 (110149264): glutamate decarboxylase [K01580; EC 4.1.1.15]
  TNF (110146721): tumor necrosis factor superfamily, member 2 [K03156]
  HSPD1 (110141096): chaperonin GroEL [K04077; EC 5.6.1.7]
  IL1A (110132602): interleukin 1 alpha [K04383]
  FASLG (110142995): (RefSeq) tumor necrosis factor ligand superfamily member 6 [K04389]
  FAS (110138638): (RefSeq) tumor necrosis factor receptor superfamily member 6 isoform X1 [K04390]
  IL1B (110132571): interleukin 1 beta [K04519]
  INS (139029588): insulin [K04526]
  IFNG (110129984): interferon gamma [K04687]
  IL12A (110152039): interleukin 12A [K05406]
  CD80 (110136210): (RefSeq) T-lymphocyte activation antigen CD80 [K05412]
  CD86 (110133384): (RefSeq) T-lymphocyte activation antigen CD86 isoform X2 [K05413]
  IL12B (110143648): interleukin 12B [K05425]
  IL2 (110130303): interleukin 2 [K05429]
  LTA (110146722): lymphotoxin alpha (TNF superfamily, member 1) [K05468]
  110134357: BOLA class I histocompatibility antigen, alpha chain BL3-7-like isoform X1 [K06751]
  110146732: BOLA class I histocompatibility antigen, alpha chain BL3-7-like isoform X1 [K06751]
  110143069: SLA class II histocompatibility antigen, DQ haplotype D alpha chain [K06752]
  110152671: HLA class II histocompatibility antigen, DR alpha chain [K06752]
  PTPRN2 (110132700): receptor-type tyrosine-protein phosphatase N [K07817; EC 3.1.3.48]
  PTPRN (110144768): receptor-type tyrosine-protein phosphatase N [K07817; EC 3.1.3.48]
  PRF1 (110127267): perforin 1 [K07818]
  ICA1 (110133934): islet cell auto antigen 1 [K19863]
